Glycosylphosphatidylinositol-anchor biosynthesis in Heligmosomoides polygyrus

Class: Glycolipid biosynthesis. Proteins placed by automatic annotation (unreviewed entries).

Other members. Genes: A0A183FDE7, A0A183FVN7, A0A183FVX8, A0A183G126, A0A183G2M5, A0A183G2T0, A0A3P7XWH9, A0A3P7Y6W6, A0A3P7YZ32, A0A8L8JZY2
